MapMan bin: Chromatin organisation > post-translational histone modification > PRC1 bifunctional histone ubiquitination and methylation reader complex > core components > modification writer component RING1
Species: Chenopodium quinoa
Database: MapMan bin assignment (MapMan store resource 546)
Identifier: 12.3.4.1.2
Parent bin: Chromatin organisation > post-translational histone modification > PRC1 bifunctional histone ubiquitination and methylation reader complex > core components

Genes assigned to this bin (2):
- aur62017044-ra
- aur62014849-ra
